Organism: Magnolia biondii
Source: MapMan bin assignment (PLAZA 5.0)

Genes assigned to this bin (1):
- MBI18_g19626_MAGBIO

MapMan bin: Protein homeostasis > ubiquitin-proteasome system > ubiquitin-fold protein conjugation > ubiquitin conjugation (ubiquitylation) > ubiquitin-ligase E3 activities > RING-domain E3 ligase activities > E3 ubiquitin ligase (FLY)
Identifier: 19.2.2.1.4.3.8
Parent bin: Protein homeostasis > ubiquitin-proteasome system > ubiquitin-fold protein conjugation > ubiquitin conjugation (ubiquitylation) > ubiquitin-ligase E3 activities > RING-domain E3 ligase activities
